LPS lipid A biosynthesis in Luteibaculum oceani

Class: Bacterial outer membrane biogenesis. Proteins placed by automatic annotation (unreviewed entries).

Member: UDP-3-O-(3-hydroxymyristoyl)glucosamine N-acyltransferase (EC 2.3.1.191). Genes: lpxD (FRX97_08535, A0A5C6UYJ6)
  a UDP-3-O-[(3R)-3-hydroxyacyl]-alpha-D-glucosamine + a (3R)-hydroxyacyl-[ACP] = a UDP-2-N,3-O-bis[(3R)-3-hydroxyacyl]-alpha-D-glucosamine + holo-[ACP] + H(+) [RHEA:53836]
Member: lipid-A-disaccharide synthase (EC 2.4.1.182). Genes: lpxB (FRX97_04870, A0A5C6V8H8)
  a lipid X + a UDP-2-N,3-O-bis[(3R)-3-hydroxyacyl]-alpha-D-glucosamine = a lipid A disaccharide + UDP + H(+) [RHEA:67828]
